RNA processing > pre-RNA splicing > U2-type-intron-specific major spliceosome > U5 small nuclear ribonucleoprotein particle (snRNP) > protein factor (U5-15kDa/YLS8)
Marchantia polymorpha, MapMan bin assignment (MapMan store resource 538)

Identifier: 16.1.1.4.1
Parent bin: RNA processing > pre-RNA splicing > U2-type-intron-specific major spliceosome > U5 small nuclear ribonucleoprotein particle (snRNP)

Genes assigned to this bin (1):
- mapoly0122s0053
